Organism: Psychromonas ingrahamii 37. Proteins placed by automatic annotation (unreviewed entries).

Member: aldose 1-epimerase (EC 5.1.3.3). Genes: Ping_2018 (A1SWB7), Ping_2506 (A1SXL2)
  alpha-D-glucose = beta-D-glucose [RHEA:10264]

Pathway: hexose metabolism (carbohydrate metabolism) in Psychromonas ingrahamii 37.
